Pathway: O-Antigen repeat unit biosynthesis - Pseudonocardia petroleophila
KEGG pathway ppel00542
Organism: Pseudonocardia petroleophila (Prokaryotes > Bacteria > Actinomycetota > Pseudonocardia)
The steps and any description are KEGG's general ones. This genome's genes are matched to them by orthology.
Class: Metabolism > Glycan biosynthesis and metabolism

## Genes
  H6H00_13910: undecaprenyl/decaprenyl-phosphate alpha-N-acetylglucosaminyl 1-phosphate transferase [K02851; EC 2.7.8.33, 2.7.8.35]
